RNA processing > messenger ribonucleoparticle (mRNP) export > TREX/THO mRNP trafficking complex > regulatory mRNA export factor (ZC11A)
Petunia axillaris, MapMan bin assignment (PLAZA 5.0)

Identifier: 16.10.1.6
Parent bin: RNA processing > messenger ribonucleoparticle (mRNP) export > TREX/THO mRNP trafficking complex

Genes assigned to this bin (3):
- Peaxi162Scf00097g01810
- Peaxi162Scf00329g00939
- Peaxi162Scf00984g00118
